# External stimuli response > pathogen > defense mechanisms > WRKY33-dependent plant immunity

Organism: Solanum lycopersicum
Source: MapMan bin assignment (MapMan store resource 539)

External stimuli response > pathogen > defense mechanisms > WRKY33-dependent plant immunity > transcription factor (WRKY33) (2):
LOC101268787, WRKY31

External stimuli response > pathogen > defense mechanisms > WRKY33-dependent plant immunity > WRKY33-activating protein (SIB) (2):
- LOC101268143 (sigma factor binding protein 1, chloroplastic)
- Solyc10g078440

Identifier: 26.9.3.3
Parent bin: External stimuli response > pathogen > defense mechanisms
Child terms with annotated genes: External stimuli response > pathogen > defense mechanisms > WRKY33-dependent plant immunity > transcription factor (WRKY33) (2); External stimuli response > pathogen > defense mechanisms > WRKY33-dependent plant immunity > WRKY33-activating protein (SIB) (2)
